L-threonine degradation via oxydo-reductase pathway in Ruegeria intermedia

Class: Amino-acid degradation. Proteins placed by automatic annotation (unreviewed entries).

Sub-pathway: glycine from L-threonine
Step 2 of 2: glycine C-acetyltransferase (EC 2.3.1.29). Genes: kbl (SAMN05444279_112111, A0A1M4XQY4)
  glycine + acetyl-CoA = (2S)-2-amino-3-oxobutanoate + CoA [RHEA:20736]
